# Galactose metabolism - Gemmatimonas aurantiaca
KEGG pathway gau00052
Organism: Gemmatimonas aurantiaca (Prokaryotes > Bacteria > Gemmatimonadota > Gemmatimonas)
Derived from the reference map by orthology, which does not show that the pathway is active here.
Class: Metabolism > Carbohydrate metabolism

Galactose degradation, Leloir pathway, galactose => alpha-D-glucose-1P (module M00632, partly present)
(1) D-Galactose => alpha-D-Galactose. Reaction R10619. No gene is listed for this step.
(2) alpha-D-Galactose => alpha-D-Galactose 1-phosphate. ATP + alpha-D-Galactose <=> ADP + alpha-D-Galactose 1-phosphate (R01092, EC 2.7.1.6). Catalysed by galactokinase: galK (GAU_2482).
(3) alpha-D-Galactose 1-phosphate + UDP-glucose <=> UDP-alpha-D-galactose + D-Glucose 1-phosphate. Reaction R00955. No gene is listed for this step.
(4) UDP-alpha-D-galactose <=> UDP-glucose. UDP-glucose <=> UDP-alpha-D-galactose (R00291, EC 5.1.3.2). Catalysed by UDP-glucose 4-epimerase: GAU_1946.

Further reactions
D-Tagatose 6-phosphate <=> D-Tagatose 1,6-bisphosphate. D-Tagatose 6-phosphate + ATP <=> D-Tagatose 1,6-bisphosphate + ADP (R03236, EC 2.7.1.11). Catalysed by ATP-dependent phosphofructokinase / diphosphate-dependent phosphofructokinase: GAU_2768.
alpha-D-Glucose <=> alpha-D-Glucose 6-phosphate. ATP + alpha-D-Glucose <=> ADP + alpha-D-Glucose 6-phosphate (R01786, EC 2.7.1.2). Catalysed by glucokinase: glk (GAU_2154).
D-Glucose 1-phosphate <=> alpha-D-Glucose 6-phosphate (R00959, EC 5.4.2.2). Catalysed by phosphoglucomutase: pgm (GAU_2920); phosphomannomutase / phosphoglucomutase: manB (GAU_1648).
N-Acetyl-D-galactosamine => N-Acetyl-D-galactosamine 6-phosphate. N-Acetyl-D-galactosamine + Protein N(pi)-phospho-L-histidine <=> N-Acetyl-D-galactosamine 6-phosphate + Protein histidine (R08366, EC 2.7.1.-). Catalysed by N-acetylgalactosamine PTS system EIIA component: GAU_1478.
D-Galactosamine => D-Galactosamine 6-phosphate. D-Galactosamine + Protein N(pi)-phospho-L-histidine <=> D-Galactosamine 6-phosphate + Protein histidine (R08367, EC 2.7.1.-). Catalysed by N-acetylgalactosamine PTS system EIIA component: GAU_1478.
